L-leucine degradation in Pelusios castaneus

Class: Amino-acid degradation. Proteins placed by automatic annotation (unreviewed entries).

Sub-pathway: (S)-3-hydroxy-3-methylglutaryl-CoA from 3-isovaleryl-CoA
Step 1 of 3: isovaleryl-CoA dehydrogenase (EC 1.3.8.4); short-chain acyl-CoA dehydrogenase (EC 1.3.8.1). Genes: ENSPCEG00000019812.1 (A0A8C8SYQ9)
  3-methylbutanoyl-CoA + oxidized [electron-transfer flavoprotein] + H(+) = 3-methylbut-2-enoyl-CoA + reduced [electron-transfer flavoprotein] [RHEA:12276]
  hexanoyl-CoA + oxidized [electron-transfer flavoprotein] + H(+) = (2E)-hexenoyl-CoA + reduced [electron-transfer flavoprotein] [RHEA:43464]
  butanoyl-CoA + oxidized [electron-transfer flavoprotein] + H(+) = (2E)-butenoyl-CoA + reduced [electron-transfer flavoprotein] [RHEA:24004]
  pentanoyl-CoA + oxidized [electron-transfer flavoprotein] + H(+) = (2E)-pentenoyl-CoA + reduced [electron-transfer flavoprotein] [RHEA:43456]
Step 2 of 3: methylcrotonoyl-CoA carboxylase (EC 6.4.1.4). Genes: ENSPCEG00000000703.1 (A0A8C8R6H5), ENSPCEG00000007688.1 (A0A8C8RTW3)
  3-methylbut-2-enoyl-CoA + hydrogencarbonate + ATP = 3-methyl-(2E)-glutaconyl-CoA + ADP + phosphate + H(+) [RHEA:13589]
